Organism: Allomuricauda ruestringensis DSM 13258, genome GCF_000224085.1 (Bacteroidota); 5 of 8 orthologous groups of one pathway present.

- PdxB, 4-phosphoerythronate dehydrogenase (COG1052; EC 1.1.1.290): MURRU_RS14155 (WP_014034160.1, 335 aa)
  4-phospho-D-erythronate + NAD(+) = (R)-3-hydroxy-2-oxo-4-phosphooxybutanoate + NADH + H(+)
- dxs, Deoxyxylulose-5-phosphate synthase (COG1154; EC 2.2.1.7): MURRU_RS07555 (WP_041801873.1, 592 aa)
  D-glyceraldehyde 3-phosphate + pyruvate + H(+) = 1-deoxy-D-xylulose 5-phosphate + CO2
- pdxA, 4-hydroxy-L-threonine phosphate dehydrogenase PdxA (COG1995; EC 1.1.1.262): MURRU_RS06205 (WP_014032587.1, 350 aa)
  4-(phosphooxy)-L-threonine + NAD(+) = 3-amino-2-oxopropyl phosphate + CO2 + NADH
- pdxJ, Pyridoxine 5'-phosphate synthase PdxJ (COG0854; EC 2.6.99.2): MURRU_RS09470 (WP_014033241.1, 238 aa)
  3-amino-2-oxopropyl phosphate + 1-deoxy-D-xylulose 5-phosphate = pyridoxine 5'-phosphate + phosphate + 2 H2O + H(+)
- pdxH, Pyridoxine/pyridoxamine 5'-phosphate oxidase (COG0259; EC 1.4.3.5): MURRU_RS12000 (WP_014033737.1, 215 aa)
  (1) pyridoxamine 5'-phosphate + O2 + H2O = pyridoxal 5'-phosphate + H2O2 + NH4(+). (2) pyridoxine 5'-phosphate + O2 = pyridoxal 5'-phosphate + H2O2
Not found in this genome: pdxK (COG2240), SNZ1 (COG0214), SNZ2 (COG0311)

Pathway or system: Pyridoxal phosphate biosynthesis.
